One subsystem of Gut microbiome atlas model msp_0485, a genome-scale metabolic model of unclassified Bacteroides (metagenomic species pangenome msp_0485): 9 reactions.
The model file names no subsystems; reactions are grouped by the subsystem or pathway that their identifiers have in BiGG, VMH, KEGG or MetaCyc, so a group may be only a fragment of its pathway.

1. hydrogen-peroxide:hydrogen-peroxide oxidoreductase, EC 1.11.1.6
   2 H2O2 => 2 H2O + O2  (cytosol)

2. 4-Hydroxy-2-oxoglutarate glyoxylate-lyase, EC 4.1.3.16, 4.1.1.3, 4.1.2.14
   4-Hydroxy-2-oxoglutarate => Pyruvate + Glyoxalate  (cytosol)

3. Glycolate:NAD+ oxidoreductase, EC 1.1.1.26, 1.1.1.29
   NADH + Glyoxalate + H+ => NAD + Glycolate  (cytosol)

4. (S)-2-Hydroxy-acid:oxygen 2-oxidoreductase, EC 1.1.3.15
   O2 + Glycolate => H2O2 + Glyoxalate  (cytosol)

5. 10-Formyltetrahydrofolate amidohydrolase, EC 3.5.1.10
   H2O + 10-Formyltetrahydrofolate => Formate + H+ + Tetrahydrofolate  (cytosol)

6. glycine synthase, EC 2.1.2.10
   NAD + Glycine + Tetrahydrofolate <=> NADH + CO2 + NH3 + 5-10-Methylenetetrahydrofolate  (cytosol)

7. 2-Phosphoglycolate phosphohydrolase, EC 3.1.3.18
   H2O + 2-Phosphoglycolate => Phosphate + H+ + Glycolate  (cytosol)

8. Glycol:NAD+ oxidoreductase, EC 1.1.1.77
   NAD + 1,2-Ethanediol <=> NADH + H+ + Glycolaldehyde  (cytosol)

9. glycolaldehyde:NAD+ oxidoreductase, EC 1.2.1.21
   H2O + NAD + Glycolaldehyde => NADH + 2 H+ + Glycolate  (cytosol)

Subsystem: Glyoxylate and dicarboxylate metabolism